Reactions with no subsystem in Enterobacter mori LMG 25706
Subsystem of AGORA2 Enterobacter mori LMG 25706, a genome-scale metabolic model of Enterobacter mori LMG 25706, version 2.01. It holds 25 reactions and 11 genes.

reaction | equation | compartment | EC | gene rule | PMID
ATP synthase (four protons for one ATP), periplasmatic | ADP [cytosol] + 4 proton [periplasm] + hydrogenphosphate [cytosol] → ATP [cytosol] + Water [cytosol] + 3 proton [cytosol] | several | - | - | -
cytochrome oxidase bd (ubiquinol-8: 2 protons), periplasmatic | 2 proton [cytosol] + 0.5 O2 [cytosol] + Ubiquinol-8 [cytosol] → Water [cytosol] + 2 proton [periplasm] + Ubiquinone-8 [cytosol] | several | - | - | -
formate dehydrogenase (quinone-8: 2 protons), periplasmatic | Formate [cytosol] + 3 proton [cytosol] + Ubiquinone-8 [cytosol] → Carbon dioxide [cytosol] + 2 proton [periplasm] + Ubiquinol-8 [cytosol] | several | - | - | -
FMNH2-dependent monooxygenase | Reduced FMN + Isethionic acid + O2 → FMN + glycolaldehyde + Water + proton + Sulfite | cytosol | 1.14.14.5 | ENTMO_RS0108560 | -
FMNH2-dependent monooxygenase (methanesulfonate) | Reduced FMN + methanesulfonate + O2 → formaldehyde + FMN + Water + proton + Sulfite | cytosol | 1.14.14.34, 1.14.14.5, 1.14.14. | ENTMO_RS0108560 | -
FMNH2-dependent monooxygenase (ethanesulfonate) | ethanesulfonate + Reduced FMN + O2 → Acetaldehyde + FMN + Water + proton + Sulfite | cytosol | - | ENTMO_RS0108560 | -
FMNH2-dependent monooxygenase (butanesulfonate) | butanesulfonate + Reduced FMN + O2 → Butanal + FMN + Water + proton + Sulfite | cytosol | 1.14.14.5 | ENTMO_RS0108560 | -
FMN-dependent monooxygenase (hexanesulfonate) | Reduced FMN + hexanesulfonate + O2 → FMN + Water + proton + hexanal + Sulfite | cytosol | - | ENTMO_RS0108560 | -
FMNH2-dependent monooxygenase (sulfoacetate) | Reduced FMN + O2 + sulfoacetate → FMN + glyoxylate + Water + proton + Sulfite | cytosol | - | ENTMO_RS0108560 | -
frdo | Reduced ferredoxin + Nicotinamide adenine dinucleotide phosphate → Oxidized ferredoxin + proton + Nicotinamide adenine dinucleotide phosphate - reduced | cytosol | 1.18.1.2 | ENTMO_RS0123390 | -
hydrogenase (ubiquinone-8: 2 protons), periplasmatic | Hydrogen [cytosol] + 2 proton [cytosol] + Ubiquinone-8 [cytosol] → 2 proton [periplasm] + Ubiquinol-8 [cytosol] | several | - | - | -
NADH dehydrogenase (ubiquinone-8 ) | proton + Nicotinamide adenine dinucleotide - reduced + Ubiquinone-8 → Nicotinamide adenine dinucleotide + Ubiquinol-8 | cytosol | 1.6.5.3 | ENTMO_RS0112665 or ENTMO_RS0109440 | -
NADH dehydrogenase (ubiquinone-8 & 3.5 protons), periplasmatic | 4.5 proton [cytosol] + Nicotinamide adenine dinucleotide - reduced [cytosol] + Ubiquinone-8 [cytosol] → 3.5 proton [periplasm] + Nicotinamide adenine dinucleotide [cytosol] + Ubiquinol-8 [cytosol] | several | - | - | -
Nitrate reductase (Ubiquinol-8), periplasmatic | 2 proton [cytosol] + Nitrate [cytosol] + Ubiquinol-8 [cytosol] → Water [cytosol] + 2 proton [periplasm] + Nitrite [cytosol] + Ubiquinone-8 [cytosol] | several | - | - | -
nitrite Reductase (NADH) | 5 proton + 3 Nicotinamide adenine dinucleotide - reduced + Nitrite → 2 Water + 3 Nicotinamide adenine dinucleotide + Ammonium | cytosol | 1.7.1.15 | ENTMO_RS0122135 and ENTMO_RS0115790 and (ENTMO_RS0115785 or ENTMO_RS0122130) | -
Nitrite reductase (NADP) | 5 proton + 3 Nicotinamide adenine dinucleotide phosphate - reduced + Nitrite → 2 Water + 3 Nicotinamide adenine dinucleotide phosphate + Ammonium | cytosol | 1.7.1.4 | (ENTMO_RS0122130 or ENTMO_RS0115785) or ENTMO_RS0122135 | -
cytochrome oxidase bd (menaquinol-8: 2 protons), periplasmatic | 2 proton [cytosol] + Menaquinol 8 [cytosol] + 0.5 O2 [cytosol] → Water [cytosol] + 2 proton [periplasm] + Menaquinone 8 [cytosol] | several | - | - | -
NADH dehydrogenase (menaquinone-8 & 0 protons) | proton + Menaquinone 8 + Nicotinamide adenine dinucleotide - reduced → Menaquinol 8 + Nicotinamide adenine dinucleotide | cytosol | 1.6.5.3 | ENTMO_RS0112665 or ENTMO_RS0109440 | -
Dimethyl sulfoxide reductase (Menaquinol 8) | Dimethyl sulfoxide + Menaquinol 8 → Dimethyl sulfide + Water + Menaquinone 8 | cytosol | 1.8.5.3 | ENTMO_RS0108375 and ENTMO_RS0108380 and ENTMO_RS0108370 | -
bio1 | 0.0030965 10-Formyltetrahydrofolate + 0.0030965 2-Demethylmenaquinone 8 + 0.0030965 5-Methyltetrahydrofolate + 0.0030965 acyl carrier protein + 0.025011 Peptidoglycan polymer (n subunits) + 0.0030965 Adenosylcobalamin + 0.42793 L-alanine + 0.0030965 S-Adenosyl-L-methionine + 0.2467 L-arginine + 0.20083 L-asparagine + 0.20083 L-aspartate + 40.1102 ATP + 0.0030965 calcium(2+) + 0.0030965 Chloride + 0.010648 cardiolipin (tetraoctadecanoyl, n-C18:0) + 0.010648 cardiolipin (14-methyl-hexadecanoyl, anteiso-C17) + 0.010648 cardiolipin (15-methyl-hexadecanoyl, iso-C17) + 0.0030965 Coenzyme A + 0.0030965 Co2+ + 0.025011 core oligosaccharide lipid A + 0.084104 CTP + 0.0030965 Cu2+ + 0.076147 L-cysteine + 0.01429 dATP + 0.01775 dCTP + 0.01775 dGTP + DNA replication + 0.02504 dTDP-L-rhamnose + 0.01429 dTTP + 0.0030965 Flavin adenine dinucleotide oxidized + 0.0030965 Fe2+ + 0.0030965 Fe3+ + 0.21909 L-glutamine + 0.21909 L-glutamate + 0.50987 Glycine + 0.0030965 Reduced glutathione + 0.13541 GTP + 35.5403 Water + 0.079264 L-histidine + 0.2418 L-isoleucine + 0.0030965 potassium + 0.02504 KDO(2)-lipid IV(A) with laurate + 0.37539 L-leucine + 0.28544 L-lysine + 0.1278 L-methionine + 0.0030965 magnesium + 0.0030965 Mn2+ + 0.0030965 Menaquinone 8 + 0.0030965 Nicotinamide adenine dinucleotide + 0.0030965 Nicotinamide adenine dinucleotide phosphate + 0.010648 phosphatidylethanolamine (dioctadecanoyl, n-C18:0) + 0.010648 Phosphatidylethanolamine (14-methyl-hexadecanoyl, anteiso-C17) + 0.010648 Phosphatidylethanolamine (15-methyl-hexadecanoyl, iso-C17) + 0.010648 Phosphatidylglycerol (dioctadecanoyl, n-C18:0) + 0.010648 Phosphatidylglycerol (14-methyl-hexadecanoyl, anteiso-C17) + 0.010648 Phosphatidylglycerol (15-methyl-hexadecanoyl, iso-C17) + 0.15452 L-phenylalanine + 0.0030965 Protoheme + 0.18435 L-proline + Protein biosynthesis + 0.0030965 Putrescine + 0.0030965 Pyridoxal 5-phosphate + 0.0030965 Ubiquinone-8 + 0.0030965 Riboflavin + RNA transcription + 0.17946 L-serine + 0.0030965 Siroheme + 0.0030965 sulfate + 0.0030965 Spermidine + 0.0030965 5,6,7,8-Tetrahydrofolate + 0.0030965 Thiamine diphosphate + 0.21107 L-threonine + 0.047202 L-tryptophan + 0.12068 L-tyrosine + 0.025011 Undecaprenyl diphosphate + 0.090832 UTP + 0.35223 L-valine + 0.0030965 Zinc → 0.025011 Peptidoglycan polymer (n-1 subunits) + 40 ADP + 0.0030965 apoprotein + Produced biomass + 0.0030965 Cobinamide + 0.0030965 5,6-Dimethylbenzimidazole + 40 proton + 39.9969 hydrogenphosphate + 0.4846 Diphosphate | cytosol | - | - | -
Nitrate reductase (Menaquinol-8), periplasmatic | 2 proton [cytosol] + Menaquinol 8 [cytosol] + Nitrate [cytosol] → Water [cytosol] + 2 proton [periplasm] + Menaquinone 8 [cytosol] + Nitrite [cytosol] | several | - | - | -
Trimethylamine N-oxide reductase (menaquinol 8) | proton + Menaquinol 8 + Trimethylamine N-oxide → Water + Menaquinone 8 + trimethylamine | cytosol | 1.6.6.9 | ENTMO_RS0108370 and ENTMO_RS0108375 and ENTMO_RS0108380 | -
Dimethyl sulfoxide reductase (Demethylmenaquinol 8) | 2-Demethylmenaquinol 8 + Dimethyl sulfoxide → 2-Demethylmenaquinone 8 + Dimethyl sulfide + Water | cytosol | 1.8.5.3 | ENTMO_RS0108375 and ENTMO_RS0108380 and ENTMO_RS0108370 | -
NADH dehydrogenase (demethylmenaquinone-8 & 0 protons) | 2-Demethylmenaquinone 8 + proton + Nicotinamide adenine dinucleotide - reduced → 2-Demethylmenaquinol 8 + Nicotinamide adenine dinucleotide | cytosol | 1.6.5.3 | ENTMO_RS0112665 or ENTMO_RS0109440 | -
Trimethylamine N-oxide reductase (demethylmenaquinol 8) | 2-Demethylmenaquinol 8 + proton + Trimethylamine N-oxide → 2-Demethylmenaquinone 8 + Water + trimethylamine | cytosol | 1.6.6.9 | ENTMO_RS0108380 and ENTMO_RS0108375 and ENTMO_RS0108370 | -

Genes: ENTMO_RS0108375, ENTMO_RS0108380, ENTMO_RS0108370, ENTMO_RS0108560, ENTMO_RS0123390, ENTMO_RS0112665, ENTMO_RS0109440, ENTMO_RS0122135, ENTMO_RS0115790, ENTMO_RS0115785, ENTMO_RS0122130